Organism: Marixanthomonas spongiae. Proteins placed by automatic annotation (unreviewed entries).

Sub-pathway: glutathione from L-cysteine and L-glutamate
Step 2 of 2: glutathione synthase (EC 6.3.2.3). Genes: gshB (DDV96_04960, A0A2U0I3D0)
  gamma-L-glutamyl-L-cysteine + glycine + ATP = glutathione + ADP + phosphate + H(+) [RHEA:13557]

Pathway: glutathione biosynthesis (sulfur metabolism) in Marixanthomonas spongiae.
